Cationic antimicrobial peptide (CAMP) resistance - Aeromonas jandaei
KEGG pathway ajd01503
Organism: Aeromonas jandaei (Prokaryotes > Bacteria > other Gammaproteobacteria > Aeromonas)
Projected from a reference pathway through KEGG orthologs, so not all of it need apply to this organism.
Only part of this genome's gene assignments is listed here.
Class: Human Diseases > Drug resistance: antimicrobial

Interactions and regulation (reference wiring, genes placed by orthology)
  C18G peptide activates I6H43_04155 [phoQ].
  I6H43_10790 [acrB]/I6H43_18360 [acrB] binds tolC/I6H43_06960 [tolC].
  lpxA activates KDO2-lipid A.

Genes
  lpxA (I6H43_05295): acyl-ACP--UDP-N-acetylglucosamine O-acyltransferase [K00677; EC 2.3.1.129]
  I6H43_06755: N-acetylmuramoyl-L-alanine amidase [K01448; EC 3.5.1.28]
  I6H43_00535: thiol:disulfide interchange protein DsbA/DsbL [K03673; EC 1.8.4.15]
  I6H43_09970: thiol:disulfide interchange protein DsbA/DsbL [K03673; EC 1.8.4.15]
  I6H43_03415: phosphoethanolamine--lipid A transferase [K03760; EC 2.7.8.43]
  I6H43_19925: MCR-3-related phosphoethanolamine--lipid A transferase [K03760; EC 2.7.8.43]
  I6H43_05535: peptidylprolyl isomerase [K03767; EC 5.2.1.8]
  arnT (I6H43_09530): lipid IV(A) 4-amino-4-deoxy-L-arabinosyltransferase [K07264; EC 2.4.2.43]
  I6H43_04155: GHKL domain-containing protein [K07637; EC 2.7.13.3]
  I6H43_09015: HAMP domain-containing protein [K07640; EC 2.7.13.3]
  arnB (I6H43_09510): UDP-4-amino-4-deoxy-L-arabinose aminotransferase [K07806; EC 2.6.1.87]
  arnA (I6H43_09520): bifunctional UDP-4-amino-4-deoxy-L-arabinose formyltransferase/UDP-glucuronic acid oxidase ArnA [K10011; EC 2.1.2.13, 1.1.1.305]
  arnC (I6H43_09515): undecaprenyl-phosphate 4-deoxy-4-formamido-L-arabinose transferase [K10012; EC 2.4.2.53]
  I6H43_06960: TolC family protein [K12340]
  tolC (I6H43_13495): outer membrane channel protein TolC [K12340]
  mprF (I6H43_19940): bifunctional lysylphosphatidylglycerol flippase/synthetase MprF [K14205; EC 2.3.2.3]
  I6H43_10790: multidrug efflux RND transporter permease subunit [K18138]
  I6H43_18360: multidrug efflux RND transporter permease subunit [K18138]
  sapA (I6H43_01635): cationic peptide transport system substrate-binding protein [K19226]
